CTP biosynthesis via de novo pathway in Xenorhabdus szentirmaii DSM 16338

Class: Pyrimidine metabolism. Proteins placed by automatic annotation (unreviewed entries).

Sub-pathway: UDP from UMP (UMPK route)
Step 1 of 1: UMP kinase (EC 2.7.4.22). Genes: pyrH (XSR1_20027, W1IY88)
  UMP + ATP = UDP + ADP [RHEA:24400]

Sub-pathway: CTP from UDP
Step 2 of 2: CTP synthase (glutamine hydrolyzing) (EC 6.3.4.2). Genes: pyrG (XSR1_80088, W1J6B4)
  UTP + L-glutamine + ATP + H2O = CTP + L-glutamate + ADP + phosphate + 2 H(+) [RHEA:26426]
  UTP + NH4(+) + ATP = CTP + ADP + phosphate + 2 H(+) [RHEA:16597]
  L-glutamine + H2O = L-glutamate + NH4(+) [RHEA:15889]
